# Cytoskeleton organisation > microfilament network > actin polymerisation > actin capping protein heterodimer > component alpha

Organism: Cenchrus purpureus
Source: MapMan bin assignment (PLAZA 5.0)

Genes assigned to this bin (4):
GWHGAORA005949, GWHGAORA049932, GWHGAORA049924, GWHGAORA006183

Identifier: 20.2.2.7.1
Parent bin: Cytoskeleton organisation > microfilament network > actin polymerisation > actin capping protein heterodimer
